Organism: Panicum hallii
Source: MapMan bin assignment (PLAZA 5.0)

Genes assigned to this bin (6):
Pahal.1G384000, Pahal.5G113300, Pahal.7G121900, Pahal.7G122200, Pahal.7G210900, Pahal.9G478900

MapMan bin: Enzyme classification > EC_5 isomerases > EC_5.4 intramolecular transferase
Identifier: 50.5.4
Parent bin: Enzyme classification > EC_5 isomerases
